Turbulent (oscillatory, disturbed) flow shear stress activates signaling by PIEZO1 and integrins in endothelial cells

Organism: Sus scrofa
Source: Reactome R-SSC-9860927; GO: vascular endothelial cell response to oscillatory fluid shear stress (GO:0097706)

Inferred computationally, by protein orthology, from the curated human pathway; names of forms and residue numbers follow that pathway's proteins.

Evidence (PubMed): 32673515, 27595237, 37163659, 19752040, 37225873, 20813920, 38315275, 37615786, 30194266, 30629551, 25798060, 17596297

Parent pathway: Response of endothelial cells to shear stress

Steps, following the curated links (steps without a link are placed after those that make their inputs):

1. Phosphorylation of IKBKE on serine-172 in response to low shear stress
2 ATP + IKBKE:IKBKE → 2 ADP + p-S172-IKBKE:p-S172-IKBKE
Location: cytosol
Where:
  IKBKE:IKBKE = complex of 2 IKBKE
  p-S172-IKBKE:p-S172-IKBKE = complex of 2 p-S172-IKBKE
  p-S172-IKBKE: with O-phospho-L-serine at 172
Evidence (PubMed): 33370582, 38315275
Next: step 2

2. Phosphorylation of STAT1 on tyrosine-701 is enhanced by p-S172-IKBKE
STAT1 + ATP → ADP + phospho-STAT1(2-750) {O4'-phospho-L-tyrosine at 701}
Location: cytosol
Activated by: p-S172-IKBKE:p-S172-IKBKE
Evidence (PubMed): 17332413, 38315275, 32037480
Next: step 3

3. p-Y701-STAT1 dimerizes
2 phospho-STAT1(2-750) {O4'-phospho-L-tyrosine at 701} → p-Y-STAT1 dimer
Location: cytosol
Where:
  p-Y-STAT1 dimer = complex of 2 phospho-STAT1(2-750) {O4'-phospho-L-tyrosine at 701}
Evidence (PubMed): 9535918, 18591661
Follows, from another pathway: IL9:p-Y407-IL9R:JAK1:IL2RG:p-904,939-JAK3:p-Y705-STAT3 dissociates from p-Y-STAT1, p-Y705-STAT3, p-STAT5 (in Interleukin-9 signaling)
Next: step 4

4. p-Y701-STAT1 dimer translocates from the cytosol to the nucleus
p-Y-STAT1 dimer [cytosol] → 2xp-Y-STAT1 [nucleoplasm]
Where:
  2xp-Y-STAT1 = complex of 2 phospho-STAT1(2-750) {O4'-phospho-L-tyrosine at 701}
Evidence (PubMed): 9384585, 12915721, 38315275

5. PP2A dephosphorylates serine-127 of YAP1
H2O + phospho-YAP1 {O-phospho-L-serine at 127} → YAP1 + Pi
Location: cytosol
Enzyme or catalyst: p-S26-ANXA2:PP2A:p-S715-PDE4D5:ITGA5:ITGB1:fibronectin [plasma membrane], protein serine/threonine phosphatase activity (active unit: PPP2CA) (EC 3.1.3.16)
Where:
  p-S26-ANXA2:PP2A:p-S715-PDE4D5:ITGA5:ITGB1:fibronectin = complex of PP2A (PPP2CA:PPP2R2A:PPP2R1A,B), Ca2+, ITGA5:ITGB1, Fibronectin matrix, phospho-ANXA2 {O-phospho-L-serine at 26}, p-S715-PDE4D5:Zn2+:Mg2+
  PP2A (PPP2CA:PPP2R2A:PPP2R1A,B) = complex of PPP2R2A, PPP2CA, PP2A-subunit A
  PP2A-subunit A = any of PPP2R1A, PPP2R1B
  ITGA5:ITGB1 = complex of ITGB1, ITGA5
  p-S715-PDE4D5:Zn2+:Mg2+ = complex of Zn2+, p-S715-PDE4D5 (PDE4D), Mg2+
  p-S715-PDE4D5 (PDE4D): with O-phospho-L-serine at 715
Evidence (PubMed): 17974916, 34055807, 31408443
Next: step 7

6. Phosphorylation of ABL1 on tyrosine-393 in response to oscillatory shear stress
ATP + ABL1 → p-Y393-ABL1
Location: cytosol
Activated by: p-S26-ANXA2:ITGA5:ITGB1:Ca2+:fibronectin [plasma membrane]
Where:
  p-Y393-ABL1: with O4'-phospho-L-tyrosine at 393
  p-S26-ANXA2:ITGA5:ITGB1:Ca2+:fibronectin = complex of Ca2+, ITGA5:ITGB1, Fibronectin matrix, phospho-ANXA2 {O-phospho-L-serine at 26}
Evidence (PubMed): 30629551
Next: step 7

7. p-Y393-ABL1 phosphorylates tyrosine-407 of YAP1
YAP1 → phospho-YAP1 {O4'-phospho-L-tyrosine at 407}
Location: cytosol
Enzyme or catalyst: p-Y393-ABL1, protein tyrosine kinase activity (EC 2.7.10.2)
Evidence (PubMed): 18280240, 30629551
Next: step 8

8. p-Y407-YAP1 translocates from the cytosol to the nucleoplasm
phospho-YAP1 {O4'-phospho-L-tyrosine at 407} [cytosol] → phospho-YAP1 {O4'-phospho-L-tyrosine at 407} [nucleoplasm]
Evidence (PubMed): 27671657, 28350986, 30629551, 21654799

9. Ca2+ activates Calpain2 (m-Calpain)
Calpain2 [cytosol] + 7 Ca2+ [cytosol] → Calpain2:Ca2+ [plasma membrane]
Where:
  Calpain2 = complex of calpain small subunits 1 and 2, CAPN2
  calpain small subunits 1 and 2 = any of Homologues of CAPNS1, Homologues of CAPNS2
  Homologues of CAPNS1 = any of CAPNS1(1-268)
  Homologues of CAPNS2 = any of CAPNS1(1-248), CAPNS2 (CAPNS1)
  Calpain2:Ca2+ = complex of 7 Ca2+, CAPN2, CAPNS1,CAPNS2
  CAPNS1,CAPNS2 = any of Homologues of CAPNS1, Homologues of CAPNS2
Evidence (PubMed): 11517928, 10601010, 9228946, 10639123, 19020623, 19752040, 11853546, 28366876, 11470267, 17596297
Next: step 10

10. Calpain2 (m-Calpain, CAPN2:CAPNS:Ca2+) cleaves VCL (Vinculin)
VCL(1-1134) → VCL
Location: cytosol
Enzyme or catalyst: Calpain2:Ca2+ [plasma membrane], calcium-dependent cysteine-type endopeptidase activity (active unit: CAPN2) (EC 3.4.22.53, 3.4.22.52, 3.4.22.54)
Evidence (PubMed): 19752040, 17596297

11. PTPN1 (PTP1B) dephosphorylates tyrosine-24 of ANXA2 (Annexin-2)
H2O + phospho-ANXA2 {O4'-phospho-L-tyrosine at 24, O-phospho-L-serine at 26} → Pi + phospho-ANXA2 {O-phospho-L-serine at 26}
Location: cytosol
Enzyme or catalyst: PTPN1, protein tyrosine phosphatase activity (EC 3.1.3.48)
Activated by: Ca2+
Evidence (PubMed): 32673515, 25083990, 8223493
Next: step 12

12. p-S26-ANXA2 binds integrin alpha5:beta1 at the plasma membrane
Ca2+ [cytosol] + ITGA5:ITGB1 [plasma membrane] + phospho-ANXA2 {O-phospho-L-serine at 26} [cytosol] → p-S26-ANXA2:ITGA5:ITGB1:Ca2+ [plasma membrane]
Where:
  p-S26-ANXA2:ITGA5:ITGB1:Ca2+ = complex of ITGA5:ITGB1, Ca2+, phospho-ANXA2 {O-phospho-L-serine at 26}
Evidence (PubMed): 32673515, 15226372

13. PTK2 (FAK) and Gq/11 enhance the degradation of NFKBIA (IkBalpha), phosphorylation of RELA (p65) on serine-536, and translocation of p-S536-RELA:NFKB1 (p65:p50) to the nucleus
IkB(alpha):NF-kB complex [cytosol] → p-S536-RELA:NFKB1(1-433) [nucleoplasm]
Activated by: p-Y187,Y198-CHUK:IKBKB:IKBKG [cytosol] | G-protein alpha (q/11) [plasma membrane]
Where:
  IkB(alpha):NF-kB complex = complex of NFKBIA, NFKB1(1-433):RELA
  NFKB1(1-433):RELA = complex of NFKB1(1-433), RELA
  p-S536-RELA:NFKB1(1-433) = complex of NFKB1(1-433), phospho-RELA {O-phospho-L-serine at 536}
  p-Y187,Y198-CHUK:IKBKB:IKBKG = complex of IKBKB, p-Y187,Y198-CHUK, IKBKG
  p-Y187,Y198-CHUK: with O4'-phospho-L-tyrosine at 187, O4'-phospho-L-tyrosine at 198
  G-protein alpha (q/11) = any of GNA11, GNAQ
Evidence (PubMed): 12759443, 16163708, 33268595, 26212910, 30194266, 25798060, 19587216, 10521409, 28086098

Members (24): ABL1, ANXA2, CAPN2, CAPNS1, CHUK, GNA11, GNAQ, IKBKB, IKBKE, IKBKG, ITGA5, ITGB1, NFKB1, NFKBIA, PDE4D, PPP2CA, PPP2R1A, PPP2R1B, PPP2R2A, PTPN1, RELA, STAT1, VCL, YAP1